A KEGG organism pathway
Organism: Spiribacter sp. 2438 (Prokaryotes > Bacteria > other Gammaproteobacteria > Spiribacter)
Projected from a reference pathway through KEGG orthologs, so not all of it need apply to this organism.

Reaction sequence 1 (genes listed for only part of it)
Step 1: L-Glutamate => 4-Aminobutanoate. Reaction R00261. No gene is listed for this step.
Step 2: 4-Aminobutanoate <=> Succinate semialdehyde. 4-Aminobutanoate + 2-Oxoglutarate <=> Succinate semialdehyde + L-Glutamate (R01648, EC 2.6.1.19). Catalysed by 4-aminobutyrate aminotransferase: GJ672_02370.
Step 3: Succinate semialdehyde => Succinate. Succinate semialdehyde + NAD+ + H2O <=> Succinate + NADH + H+ (R00713, EC 1.2.1.16). Catalysed by succinate-semialdehyde dehydrogenase / glutarate-semialdehyde dehydrogenase: GJ672_02375, GJ672_05780. Alternatively: Succinate semialdehyde + NADP+ + H2O <=> Succinate + NADPH + H+ (R00714, EC 1.2.1.16, 1.2.1.79). Catalysed by succinate-semialdehyde dehydrogenase / glutarate-semialdehyde dehydrogenase: GJ672_02375, GJ672_05780.

Further reactions
* Acetyl-CoA <=> Acetoacetyl-CoA. 2 Acetyl-CoA <=> CoA + Acetoacetyl-CoA (R00238, EC 2.3.1.9). Catalysed by acetyl-CoA C-acetyltransferase: GJ672_02100, GJ672_05690.
* Acetoacetate => Acetoacetyl-CoA. ATP + Acetoacetate + CoA <=> AMP + Diphosphate + Acetoacetyl-CoA (R01357, EC 6.2.1.16). Catalysed by acetoacetyl-CoA synthetase: GJ672_05825.
* Succinate <=> Fumarate. Quinone + Succinate <=> Hydroquinone + Fumarate (R02164, EC 1.3.5.1). Catalysed by succinate dehydrogenase flavoprotein subunit: GJ672_06395; succinate dehydrogenase iron-sulfur subunit: sdhB (GJ672_06390); succinate dehydrogenase cytochrome b subunit: sdhC (GJ672_06405); succinate dehydrogenase membrane anchor subunit: sdhD (GJ672_06400).
* (R)-Malate <=> Pyruvate. (R)-Malate + NAD+ <=> Pyruvate + CO2 + NADH + H+ (R00215, EC 1.1.1.83). Catalysed by tartrate dehydrogenase/decarboxylase / D-malate dehydrogenase: GJ672_00840.
* Pyruvate => (S)-2-Acetolactate. (S)-2-Acetolactate + CO2 <=> 2 Pyruvate (R00226, EC 2.2.1.6). Catalysed by acetolactate synthase I/II/III large subunit: ilvB (GJ672_07175); acetolactate synthase I/III small subunit: ilvN (GJ672_02530).
* (R)-3-Hydroxybutanoyl-CoA <=> Acetoacetyl-CoA. (R)-3-Hydroxybutanoyl-CoA + NADP+ <=> Acetoacetyl-CoA + NADPH + H+ (R01977, EC 1.1.1.36). Catalysed by acetoacetyl-CoA reductase: phbB (GJ672_02110), phbB (GJ672_04020).
* (R)-3-Hydroxybutanoyl-CoA <=> Poly-beta-hydroxybutyrate. n (R)-3-Hydroxybutanoyl-CoA <=> Poly-beta-hydroxybutyrate + n CoA (R04254, EC 2.3.1.304). Catalysed by poly[(R)-3-hydroxyalkanoate] polymerase subunit PhaC: phaC (GJ672_01165), GJ672_02120, GJ672_09285; poly[(R)-3-hydroxyalkanoate] polymerase subunit PhaE: GJ672_02125.

Compounds on the reference map, across all species
Pyruvate; Acetyl-CoA; L-Glutamate; 2-Oxoglutarate; Succinate; Succinyl-CoA; Fumarate; Methanol; Butanoyl-CoA; Acetoacetate; Acetone; Succinate semialdehyde; Butanoic acid; Acetoacetyl-CoA; 4-Aminobutanoate; (S)-3-Hydroxy-3-methylglutaryl-CoA; (R)-Malate; Diacetyl; (R)-Acetoin; Crotonoyl-CoA; 4-Hydroxybutanoic acid; (R)-3-Hydroxybutanoate; (S)-3-Hydroxybutanoyl-CoA; Maleic acid; Butanal; (S)-Acetoin; Propan-2-ol; Vinylacetyl-CoA; Glutaconyl-1-CoA; Butanoylphosphate; 2-Hydroxyglutarate; (R,R)-Butane-2,3-diol; (S,S)-Butane-2,3-diol; 2-Hydroxyglutaryl-CoA; (R)-3-Hydroxybutanoyl-CoA; (R)-3-((R)-3-Hydroxybutanoyloxy)butanoate; (S)-2-Acetolactate; 1-Butanol; Poly-beta-hydroxybutyrate; 3-Butynoate; 3-Butyn-1-al; 3-Butyn-1-ol; 4-Hydroxybutyryl-CoA; Methyl acetate; meso-2,3-Butanediol; Propane; Butane

The pathway described above: Butanoate metabolism - Spiribacter sp. 2438
KEGG pathway spiz00650
Class: Metabolism > Carbohydrate metabolism

Related pathways
* Glycolysis / Gluconeogenesis; Citrate cycle (TCA cycle); Alanine, aspartate and glutamate metabolism; Arginine and proline metabolism; Pyruvate metabolism; Vitamin B6 metabolism
